RNA biosynthesis > transcriptional regulation > transcription factor (SAP)
Trochodendron aralioides, MapMan bin assignment (PLAZA 5.0)

Identifier: 15.5.46
Parent bin: RNA biosynthesis > transcriptional regulation

Genes assigned to this bin (1):
- TAR629G3088
